Lipid IV(A) biosynthesis in Neoluteolibacter luteus

Class: Glycolipid biosynthesis. Proteins placed by automatic annotation (unreviewed entries).

Sub-pathway: lipid IV(A) from (3R)-3-hydroxytetradecanoyl-[acyl-carrier-protein] and UDP-N-acetyl-alpha-D-glucosamine
Step 1 of 6: acyl-[acyl-carrier-protein]--UDP-N-acetylglucosamine O-acyltransferase (EC 2.3.1.129). Genes: lpxA (HHL09_06235, A0A858RQM1)
  a (3R)-hydroxyacyl-[ACP] + UDP-N-acetyl-alpha-D-glucosamine = a UDP-3-O-[(3R)-3-hydroxyacyl]-N-acetyl-alpha-D-glucosamine + holo-[ACP] [RHEA:67812]
Step 2 of 6: UDP-3-O-acyl-N-acetylglucosamine deacetylase (EC 3.5.1.108); 3-hydroxyacyl-[acyl-carrier-protein] dehydratase (EC 4.2.1.59). Genes: fabZ (HHL09_10295, A0A858RI27)
  a UDP-3-O-[(3R)-3-hydroxyacyl]-N-acetyl-alpha-D-glucosamine + H2O = a UDP-3-O-[(3R)-3-hydroxyacyl]-alpha-D-glucosamine + acetate [RHEA:67816]
  a (3R)-hydroxyacyl-[ACP] = a (2E)-enoyl-[ACP] + H2O [RHEA:13097]
Step 6 of 6: tetraacyldisaccharide 4'-kinase (EC 2.7.1.130). Genes: lpxK (HHL09_12365, A0A858RIY5)
  a lipid A disaccharide + ATP = a lipid IVA + ADP + H(+) [RHEA:67840]
